Pathway: Pinene, camphor and geraniol degradation - Polystyrenella longa
KEGG pathway plon00907
Organism: Polystyrenella longa (Prokaryotes > Bacteria > Planctomycetota > Polystyrenella)
Genes are placed on KEGG's reference pathway by orthology. The organism may not use every step.
Only part of this genome's gene assignments is listed here.
Class: Metabolism > Metabolism of terpenoids and polyketides

Reactions
* 7-Methyl-3-oxo-6-octenoyl-CoA => 5-Methylhex-4-enoyl-CoA. 7-Methyl-3-oxo-6-octenoyl-CoA + CoA <=> 5-Methylhex-4-enoyl-CoA + Acetyl-CoA (R08091, EC 2.3.1.16). Catalysed by acetyl-CoA acyltransferase: fadA_1 (Pla110_18140), fadA_2 (Pla110_21480).
* (2E)-5-Methylhexa-2,4-dienoyl-CoA => 3-Hydroxy-5-methylhex-4-enoyl-CoA. (2E)-5-Methylhexa-2,4-dienoyl-CoA + H2O <=> 3-Hydroxy-5-methylhex-4-enoyl-CoA (R08093, EC 4.2.1.17). Catalysed by 3-hydroxyacyl-CoA dehydrogenase / enoyl-CoA hydratase / 3-hydroxybutyryl-CoA epimerase / enoyl-CoA isomerase: fadB_1 (Pla110_18130), fadB_2 (Pla110_21470).
* 3-Hydroxy-5-methylhex-4-enoyl-CoA => 5-Methyl-3-oxo-4-hexenoyl-CoA. 3-Hydroxy-5-methylhex-4-enoyl-CoA + NAD+ <=> 5-Methyl-3-oxo-4-hexenoyl-CoA + NADH + H+ (R08094, EC 1.1.1.35). Catalysed by 3-hydroxyacyl-CoA dehydrogenase / enoyl-CoA hydratase / 3-hydroxybutyryl-CoA epimerase / enoyl-CoA isomerase: fadB_1, fadB_2.
* 5-Methyl-3-oxo-4-hexenoyl-CoA => 3-Methylcrotonyl-CoA. 5-Methyl-3-oxo-4-hexenoyl-CoA + CoA <=> 3-Methylcrotonyl-CoA + Acetyl-CoA (R08095, EC 2.3.1.16). Catalysed by acetyl-CoA acyltransferase: fadA_1, fadA_2.
* cis-2-Methyl-5-isopropylhexa-2,5-dienoyl-CoA => 3-Hydroxy-2,6-dimethyl-5-methylene-heptanoyl-CoA. cis-2-Methyl-5-isopropylhexa-2,5-dienoyl-CoA + H2O <=> 3-Hydroxy-2,6-dimethyl-5-methylene-heptanoyl-CoA (R06411, EC 4.2.1.17). Catalysed by 3-hydroxyacyl-CoA dehydrogenase / enoyl-CoA hydratase / 3-hydroxybutyryl-CoA epimerase / enoyl-CoA isomerase: fadB_1, fadB_2.
* trans-2-Methyl-5-isopropylhexa-2,5-dienoyl-CoA => 3-Hydroxy-2,6-dimethyl-5-methylene-heptanoyl-CoA. trans-2-Methyl-5-isopropylhexa-2,5-dienoyl-CoA + H2O <=> 3-Hydroxy-2,6-dimethyl-5-methylene-heptanoyl-CoA (R06412, EC 4.2.1.17). Catalysed by 3-hydroxyacyl-CoA dehydrogenase / enoyl-CoA hydratase / 3-hydroxybutyryl-CoA epimerase / enoyl-CoA isomerase: fadB_1, fadB_2.
